Arginine biosynthesis in Simkaniaceae bacterium

Genome GCA_018399055.1 (Chlamydiota); 3 of 12 orthologous groups present.

- ArgA, N-acetylglutamate synthase (COG1246; EC 2.3.1.1): KFB95_07460 (QVL55144.1, 196 aa)
- ArgE, Acetylornithine deacetylase (COG0624; EC 3.5.1.16): KFB95_08280 (QVL55297.1, 463 aa)
- CarB, Carbamoylphosphate synthase large subunit (COG0458; EC 6.3.5.5): KFB95_01045 (QVL55822.1, 368 aa), KFB95_03405 (QVL56258.1, 425 aa)
Not found in this genome: ArgJ (COG1364), ArgB (COG0548), ArgC (COG0002), ArgD (COG0160), ArgD (COG4992), CarA (COG0505), ArgF (COG0078), ArgG (COG0137), ArgH (COG0165)
